Phosphatidylinositol signaling pathway in Armadillidium nasatum

Class: Signal transduction. Proteins placed by automatic annotation (unreviewed entries).

Other members. Genes: INPP4B (Anas_10668, A0A5N5T9H4)
